Oxidative phosphorylation in Thermobifida cellulosilytica TB100

Class: Energy metabolism. Proteins placed by automatic annotation (unreviewed entries).

Member: cytochrome-c oxidase (EC 7.1.1.9). Genes: AC529_06235 (A0A147KJS8), AC529_06750 (A0A147KJW0)
  4 Fe(II)-[cytochrome c] + O2 + 8 H(+)(in) = 4 Fe(III)-[cytochrome c] + 2 H2O + 4 H(+)(out) [RHEA:11436]
